Pathway: Thiamine metabolism - Borreliella burgdorferi ZS7
KEGG pathway bbz00730
Organism: Borreliella burgdorferi ZS7 (Prokaryotes > Bacteria > Spirochaetota > Borreliella)
Genes are placed on KEGG's reference pathway by orthology. The organism may not use every step.
Class: Metabolism > Metabolism of cofactors and vitamins

## Reactions
  Thiamin monophosphate => Thiamine. Thiamin monophosphate + H2O <=> Thiamine + Orthophosphate (R02135, EC 3.1.3.100). Catalysed by ribosome biogenesis GTPase / thiamine phosphate phosphatase: rsgA (BbuZS7_0099).
  Thiamin diphosphate => Thiamin monophosphate. Thiamin diphosphate + H2O <=> Thiamin monophosphate + Orthophosphate (R00615, EC 3.6.1.-). Catalysed by ribosome biogenesis GTPase / thiamine phosphate phosphatase: rsgA.
  Thiamin diphosphate => Thiamin triphosphate. Thiamin diphosphate + ADP <=> Thiamin triphosphate + AMP (R11319, EC 2.7.4.3). Catalysed by adenylate kinase: BbuZS7_0419.
